Fatty acid biosynthesis in Cnuibacter physcomitrellae

Class: Lipid metabolism. Proteins placed by automatic annotation (unreviewed entries).

Member: beta-ketoacyl-[acyl-carrier-protein] synthase I (EC 2.3.1.41); beta-ketoacyl-[acyl-carrier-protein] synthase II (EC 2.3.1.179). Genes: B5808_09980 (A0A1X9LK56)
  a fatty acyl-[ACP] + malonyl-[ACP] + H(+) = a 3-oxoacyl-[ACP] + holo-[ACP] + CO2 [RHEA:22836]
  (9Z)-hexadecenoyl-[ACP] + malonyl-[ACP] + H(+) = 3-oxo-(11Z)-octadecenoyl-[ACP] + holo-[ACP] + CO2 [RHEA:55040]
Other members. Genes: acpP (B5808_09975, A0A1X9LJZ0), B5808_20185 (A0A1X9LR66)
